Organism: Pseudoxanthomonas indica. Proteins placed by automatic annotation (unreviewed entries).

Sub-pathway: AMP from ADP
Step 1 of 1: adenylate kinase (EC 2.7.4.3). Genes: adk (SAMN06296058_1134, A0A1T5JWJ9)
  AMP + ATP = 2 ADP [RHEA:12973]

Sub-pathway: AMP from adenine
Step 1 of 1: adenine phosphoribosyltransferase (EC 2.4.2.7). Genes: apt (SAMN06296058_1167, A0A1T5JXN3)
  AMP + diphosphate = 5-phospho-alpha-D-ribose 1-diphosphate + adenine [RHEA:16609]

Pathway: AMP biosynthesis via salvage pathway (purine metabolism) in Pseudoxanthomonas indica.
